Arginine and proline metabolism - Lactococcus sp. NH2-7C
KEGG pathway lacn00330
Organism: Lactococcus sp. NH2-7C (Prokaryotes > Bacteria > Bacilli > Lactococcus)
The steps and any description are KEGG's general ones. This genome's genes are matched to them by orthology.
Only part of this genome's gene assignments is listed here.
Class: Metabolism > Amino acid metabolism

[Proline biosynthesis, glutamate => proline (module M00015, complete in this genome)]
(1) L-Glutamate => L-Glutamyl 5-phosphate. ATP + L-Glutamate <=> ADP + L-Glutamyl 5-phosphate (R00239, EC 2.7.2.11). Catalysed by glutamate 5-kinase: proB (QJV49_02995).
(2) L-Glutamyl 5-phosphate => L-Glutamate 5-semialdehyde. Reaction R03313.
(3) L-Glutamate 5-semialdehyde <=> (S)-1-Pyrroline-5-carboxylate. L-Glutamate 5-semialdehyde <=> (S)-1-Pyrroline-5-carboxylate + H2O (R03314). Non-enzymatic.
(4) (S)-1-Pyrroline-5-carboxylate <=> L-Proline. L-Proline + NADP+ <=> (S)-1-Pyrroline-5-carboxylate + NADPH + H+ (R01251, EC 1.5.1.2). Catalysed by pyrroline-5-carboxylate reductase: proC (QJV49_04800).

[Further reactions]
  (S)-1-Pyrroline-5-carboxylate <=> L-Proline. L-Proline + NAD+ <=> (S)-1-Pyrroline-5-carboxylate + NADH + H+ (R01248, EC 1.5.1.2). Catalysed by pyrroline-5-carboxylate reductase: proC.
  Agmatine => N-Carbamoylputrescine. Agmatine + H2O <=> N-Carbamoylputrescine + Ammonia (R01416, EC 3.5.3.12). Catalysed by agmatine deiminase: aguA (QJV49_03465).
  L-1-Pyrroline-3-hydroxy-5-carboxylate => Hydroxyproline. Hydroxyproline + NAD+ <=> L-1-Pyrroline-3-hydroxy-5-carboxylate + NADH + H+ (R03291, EC 1.5.1.2). Catalysed by pyrroline-5-carboxylate reductase: proC.
  L-1-Pyrroline-3-hydroxy-5-carboxylate => Hydroxyproline. Hydroxyproline + NADP+ <=> L-1-Pyrroline-3-hydroxy-5-carboxylate + NADPH + H+ (R03293, EC 1.5.1.2). Catalysed by pyrroline-5-carboxylate reductase: proC.

[Modules complete in this genome]
  Proline biosynthesis, glutamate => proline (M00015)
